# RNA processing > organelle machinery > RNA homeostasis > plastidial mRNA stabilisation > stability factor (SVR7)

Organism: Spirodela polyrhiza
Source: MapMan bin assignment (MapMan store resource 545)

Genes assigned to this bin (1):
- spipo2g0079600

Identifier: 16.6.3.3.9
Parent bin: RNA processing > organelle machinery > RNA homeostasis > plastidial mRNA stabilisation
